One subsystem of EMBL GEMs Ornithobacterium rhinotracheale DSM 15997, a genome-scale metabolic model of Ornithobacterium rhinotracheale DSM 15997: 6 reactions.
The model file names no subsystems; reactions are grouped by the subsystem or pathway that their identifiers have in BiGG, VMH, KEGG or MetaCyc, so a group may be only a fragment of its pathway.

1. FAO10
   ATP + 9 CoA + 7 FAD + 8 H2O + 8 NAD+ + Octadecenoate (n-C18:1) => 9 Acetyl-CoA + AMP + 7 FADH2 + 8 H+ + 8 NADH + Diphosphate  (cytosol)

2. FAO11
   ATP + 8 CoA + 6 FAD + 7 H2O + Hexadecenoate (n-C16:1) + 7 NAD+ => 8 Acetyl-CoA + AMP + 6 FADH2 + 7 H+ + 7 NADH + Diphosphate  (cytosol)

3. Fatty acid oxidation (n-C16:0)
   ATP + 8 CoA + 7 FAD + 7 H2O + Hexadecanoate (n-C16:0) + 7 NAD+ => 8 Acetyl-CoA + AMP + 7 FADH2 + 7 H+ + 7 NADH + Diphosphate  (cytosol)

4. Fatty acid oxidation (octadecanoate)
   ATP + 9 CoA + 8 FAD + 8 H2O + 8 NAD+ + Octadecanoate (n-C18:0) => 9 Acetyl-CoA + AMP + 8 FADH2 + 8 H+ + 8 NADH + Diphosphate  (cytosol)

5. Fatty acid synthase  n C100, EC 2.3.1.85
   3 H+ + Malonyl-CoA + 2 NADPH + Octanoate (n-C8:0) => CO2 + CoA + Decanoate (n-C10:0) + H2O + 2 NADP+  (cytosol)

6. Fatty acid synthase  n C120, EC 2.3.1.85
   Decanoate (n-C10:0) + 3 H+ + Malonyl-CoA + 2 NADPH => CO2 + CoA + Dodecanoate (n-C12:0) + H2O + 2 NADP+  (cytosol)

Subsystem: Fatty Acid Metabolism